A KEGG organism pathway
Organism: Fructilactobacillus vespulae (Prokaryotes > Bacteria > Bacilli > Fructilactobacillus)
Projected from a reference pathway through KEGG orthologs, so not all of it need apply to this organism.
Only part of this genome's gene assignments is listed here.

## Reactions
D-Xylulose <=> D-Xylulose 5-phosphate. ATP + D-Xylulose <=> ADP + D-Xylulose 5-phosphate (R01639, EC 2.7.1.17). Catalysed by xylulokinase: xylB (R4B61_00970).
D-Glucose 1-phosphate => UDP-glucose. UTP + D-Glucose 1-phosphate <=> Diphosphate + UDP-glucose (R00289, EC 2.7.7.9). Catalysed by UTP--glucose-1-phosphate uridylyltransferase: galU (R4B61_06990).
D-Ribulose 5-phosphate <=> D-Xylulose 5-phosphate (R01529, EC 5.1.3.1). Catalysed by ribulose-phosphate 3-epimerase: rpe (R4B61_05510).

Name of this pathway: Pentose and glucuronate interconversions - Fructilactobacillus vespulae
KEGG pathway fvs00040
Class: Metabolism > Carbohydrate metabolism
